# Inositol phosphate metabolism - Sinorhizobium terangae
KEGG pathway steg00562
Organism: Sinorhizobium terangae (Prokaryotes > Bacteria > Alphaproteobacteria > Sinorhizobium)
Genes are placed on KEGG's reference pathway by orthology. The organism may not use every step.
Class: Metabolism > Carbohydrate metabolism

Reactions
1D-myo-Inositol 3-phosphate => myo-Inositol. 1D-myo-Inositol 3-phosphate + H2O <=> myo-Inositol + Orthophosphate (R01187, EC 3.1.3.25). Catalysed by myo-inositol-1(or 4)-monophosphatase: QA637_02060, QA637_14080.
Inositol 1-phosphate => myo-Inositol. Inositol 1-phosphate + H2O <=> myo-Inositol + Orthophosphate (R01185, EC 3.1.3.25). Catalysed by myo-inositol-1(or 4)-monophosphatase: QA637_02060, QA637_14080.
myo-Inositol <=> 2,4,6/3,5-Pentahydroxycyclohexanone. myo-Inositol + NAD+ <=> 2,4,6/3,5-Pentahydroxycyclohexanone + NADH + H+ (R01183, EC 1.1.1.18). Catalysed by myo-inositol 2-dehydrogenase / D-chiro-inositol 1-dehydrogenase: iolG (QA637_12275).
2,4,6/3,5-Pentahydroxycyclohexanone <=> 3D-3,5/4-Trihydroxycyclohexane-1,2-dione. 2,4,6/3,5-Pentahydroxycyclohexanone <=> 3D-3,5/4-Trihydroxycyclohexane-1,2-dione + H2O (R02782, EC 4.2.1.44). Catalysed by inosose dehydratase: iolE (QA637_18620).
3D-3,5/4-Trihydroxycyclohexane-1,2-dione => 5-Deoxy-D-glucuronate. 3D-3,5/4-Trihydroxycyclohexane-1,2-dione + H2O <=> 5-Deoxy-D-glucuronate (R08603, EC 3.7.1.22). Catalysed by 3D-(3,5/4)-trihydroxycyclohexane-1,2-dione acylhydrolase (decyclizing): iolD (QA637_18625).
5-Deoxy-D-glucuronate <=> 2-Deoxy-5-keto-D-gluconic acid (R08503, EC 5.3.1.30). Catalysed by 5-deoxy-glucuronate isomerase: iolB (QA637_18615).
2-Deoxy-5-keto-D-gluconic acid => 2-Deoxy-5-keto-D-gluconic acid 6-phosphate. 2-Deoxy-5-keto-D-gluconic acid + ATP <=> 2-Deoxy-5-keto-D-gluconic acid 6-phosphate + ADP (R05661, EC 2.7.1.92). Catalysed by 5-dehydro-2-deoxygluconokinase: iolC (QA637_18630).
3-Oxopropanoate => Acetyl-CoA. 3-Oxopropanoate + CoA + NAD+ <=> Acetyl-CoA + CO2 + NADH + H+ (R00705, EC 1.2.1.18, 1.2.1.27). Catalysed by malonate-semialdehyde dehydrogenase (acetylating) / methylmalonate-semialdehyde dehydrogenase: QA637_01675.
3-Oxopropanoate => Acetyl-CoA. 3-Oxopropanoate + CoA + NADP+ <=> Acetyl-CoA + CO2 + NADPH + H+ (R00706, EC 1.2.1.18). Catalysed by malonate-semialdehyde dehydrogenase (acetylating) / methylmalonate-semialdehyde dehydrogenase: QA637_01675.
Glycerone phosphate => D-Glyceraldehyde 3-phosphate. D-Glyceraldehyde 3-phosphate <=> Glycerone phosphate (R01015, EC 5.3.1.1). Catalysed by triosephosphate isomerase (TIM): tpiA (QA637_05405).
myo-Inositol 4-phosphate => myo-Inositol. myo-Inositol 4-phosphate + H2O <=> myo-Inositol + Orthophosphate (R01186, EC 3.1.3.25). Catalysed by myo-inositol-1(or 4)-monophosphatase: QA637_02060, QA637_14080.
D-Glucose 6-phosphate <=> 1D-myo-Inositol 3-phosphate (R07324, EC 5.5.1.4). Catalysed by myo-inositol-1-phosphate synthase: QA637_27830.
1D-chiro-Inositol <=> 1-Keto-D-chiro-inositol. 1D-chiro-Inositol + NAD+ <=> 1-Keto-D-chiro-inositol + NADH + H+ (R09951, EC 1.1.1.369). Catalysed by myo-inositol 2-dehydrogenase / D-chiro-inositol 1-dehydrogenase: iolG.
1-Keto-D-chiro-inositol <=> 2,4,6/3,5-Pentahydroxycyclohexanone (R09952, EC 5.3.99.11). Catalysed by 2-keto-myo-inositol isomerase: QA637_26780.
